Lipid IV(A) biosynthesis in Sulfurimonas lithotrophica

Class: Glycolipid biosynthesis. Proteins placed by automatic annotation (unreviewed entries).

Sub-pathway: lipid IV(A) from (3R)-3-hydroxytetradecanoyl-[acyl-carrier-protein] and UDP-N-acetyl-alpha-D-glucosamine
Step 1 of 6: acyl-[acyl-carrier-protein]--UDP-N-acetylglucosamine O-acyltransferase (EC 2.3.1.129). Genes: lpxA (FJR48_03925, A0A5P8NZP2)
  a (3R)-hydroxyacyl-[ACP] + UDP-N-acetyl-alpha-D-glucosamine = a UDP-3-O-[(3R)-3-hydroxyacyl]-N-acetyl-alpha-D-glucosamine + holo-[ACP] [RHEA:67812]
Step 2 of 6: UDP-3-O-acyl-N-acetylglucosamine deacetylase (EC 3.5.1.108). Genes: lpxC (FJR48_07265, A0A5P8P1D7)
  a UDP-3-O-[(3R)-3-hydroxyacyl]-N-acetyl-alpha-D-glucosamine + H2O = a UDP-3-O-[(3R)-3-hydroxyacyl]-alpha-D-glucosamine + acetate [RHEA:67816]
Step 6 of 6: tetraacyldisaccharide 4'-kinase (EC 2.7.1.130). Genes: lpxK (FJR48_07130, A0A5P8P1H3)
  a lipid A disaccharide + ATP = a lipid IVA + ADP + H(+) [RHEA:67840]
